FMN biosynthesis in Fusarium denticulatum

Class: Cofactor biosynthesis. Proteins placed by automatic annotation (unreviewed entries).

Sub-pathway: FMN from riboflavin (ATP route)
Step 1 of 1: riboflavin kinase (EC 2.7.1.26). Genes: FDENT_12237 (A0A8H5WP00), FDENT_2489 (A0A8H5XFT4)
  riboflavin + ATP = FMN + ADP + H(+) [RHEA:14357]
